Organism: Halosaccharopolyspora lacisalsi. Proteins placed by automatic annotation (unreviewed entries).

Member: enoyl-[acyl-carrier-protein] reductase (NADH) (EC 1.3.1.9). Genes: FHX42_002079 (A0A839DRW4)
  a 2,3-saturated acyl-[ACP] + NAD(+) = a (2E)-enoyl-[ACP] + NADH + H(+) [RHEA:10240]

Pathway: mycolic acid biosynthesis (lipid metabolism) in Halosaccharopolyspora lacisalsi.
